Organism: Secale cereale
Source: MapMan bin assignment (PLAZA 5.0)

Genes assigned to this bin (12):
GWHGASIY032850, GWHGASIY022066, GWHGASIY023787, GWHGASIY034346, GWHGASIY037139, GWHGASIY037142, GWHGASIY035046, GWHGASIY023867, GWHGASIY023789, GWHGASIY037144, GWHGASIY033334, GWHGASIY022067

MapMan bin: Protein homeostasis > proteolysis > metallopeptidase activities > M48 families > zinc metalloprotease (OMA1)
Identifier: 19.4.5.5.3
Parent bin: Protein homeostasis > proteolysis > metallopeptidase activities > M48 families
